Organism: Aleadryas rufinucha. Proteins placed by automatic annotation (unreviewed entries).

Other members. Genes: Pisd (ALERUF_R03192, A0A7K8HIY0), Pcyt2 (ALERUF_R14353, A0A7K8I9A6)

Pathway: phosphatidylethanolamine biosynthesis (phospholipid metabolism) in Aleadryas rufinucha.
